Chromatin organisation > nucleosome remodeling > other chromatin remodeling activities
Prasinoderma coloniale, MapMan bin assignment (PLAZA 5.0)

Identifier: 12.4.8
Parent bin: Chromatin organisation > nucleosome remodeling
Child terms with annotated genes: Chromatin organisation > nucleosome remodeling > other chromatin remodeling activities > SSO1653-like group (4); Chromatin organisation > nucleosome remodeling > other chromatin remodeling activities > Rad5/16-like group (2); Chromatin organisation > nucleosome remodeling > other chromatin remodeling activities > SMARCAL1-like group (1)

Chromatin organisation > nucleosome remodeling > other chromatin remodeling activities > SSO1653-like group (4):
- PRCOL_00001942
- PRCOL_00006526
- PRCOL_00000400
- PRCOL_00006245

Chromatin organisation > nucleosome remodeling > other chromatin remodeling activities > Rad5/16-like group (2):
- PRCOL_00004563
- PRCOL_00006629

Chromatin organisation > nucleosome remodeling > other chromatin remodeling activities > SMARCAL1-like group (1):
PRCOL_00003770
